Organism: Rattus norvegicus (translated from human by orthology)
Evidence: text mining, prediction, high-throughput screens or automatic expansion of pathway diagrams; not curated as such by hand

Text-mined or predicted regulation:
1. Figla induces transcription of [this gene product] [ExTRI, GEREDB; PMID 12468641, 15044608]
2. Transcription factors without a cited paper, each regulates transcription of [this gene product]: A0A8I5ZMQ8, A6IHU9, Fos, Hnf4a [PAZAR, DoRothEA confidence D]

Target: A6I8Q0
Identifier: A6I8Q0